A KEGG organism pathway
Organism: Salmo trutta (river trout) (Eukaryotes > Animals > Fishes > other Teleostei)
The steps and any description are KEGG's general ones. This genome's genes are matched to them by orthology.

[Interactions and regulation (reference wiring, genes placed by orthology)]
- 115185012 [DCHS1_2] indirectly activates the complex of nf2a/nf2b + 115193531 [FRMD1].
- rassf1/115150941 [RASSF1] activates stk3/115190950 [STK3].
- stk3/115190950 [STK3] activates 115155759 [LATS1_2] group (115155759 [LATS1_2], 115161091 [LATS1_2], 115174882 [LATS1_2], 115193956 [LATS1_2]) and 115159862 [MOB1] by phosphorylation.
- 115155759 [LATS1_2] group inhibits wwtr1 group (wwtr1, 115153796 [YAP1], 115163860 [YAP1], 115192171 [WWTR1]) by phosphorylation.
- rassf6 inhibits stk3/115190950 [STK3].
- 115153599 [CSNK1E] group (115153599 [CSNK1E], 115171304 [CSNK1E], 115200137 [CSNK1E], 115201335 [CSNK1E]) indirectly activates the complex of nf2a/nf2b + 115193531 [FRMD1].
- rassf4a/115164338 [RASSF2_4]/115200311 [RASSF2_4] inhibits stk3/115190950 [STK3].
- 115155759 [LATS1_2] group inhibits 115153796 [YAP1]/115163860 [YAP1] by phosphorylation.
- wtip group (wtip, 115176387 [AJUBA], 115181690 [AJUBA], 115194399 [AJUBA], 115198399 [AJUBA], 115203281 [AJUBA]) inhibits sav1/115161903 [SAV1] and 115155759 [LATS1_2] group.
- 115185012 [DCHS1_2] indirectly activates nf2a/nf2b.
- 115153599 [CSNK1E] group indirectly activates nf2a/nf2b.
- 115155759 [LATS1_2] group inhibits 115153796 [YAP1]/115163860 [YAP1].

[Genes]
- 115163308: serine/threonine-protein kinase PAK 1-like [K04409; EC 2.7.11.1]
- 115206247: serine/threonine-protein kinase PAK 1-like [K04409; EC 2.7.11.1]
- stk3 (115176248): serine/threonine-protein kinase 3 isoform X1 [K04412]
- 115190950: serine/threonine-protein kinase 3-like isoform X1 [K04412]
- 115159862: MOB kinase activator 1B-like [K06685]
- 115155759: serine/threonine-protein kinase LATS2-like [K08791; EC 2.7.11.1]
- 115161091: serine/threonine-protein kinase LATS2-like isoform X1 [K08791; EC 2.7.11.1]
- 115174882: serine/threonine-protein kinase LATS1-like [K08791; EC 2.7.11.1]
- 115193956: serine/threonine-protein kinase LATS1-like [K08791; EC 2.7.11.1]
- 115153599: casein kinase I-like [K08960; EC 2.7.11.1]
- 115171304: casein kinase I-like [K08960; EC 2.7.11.1]
- 115200137: casein kinase I [K08960; EC 2.7.11.1]
- 115201335: casein kinase I-like [K08960; EC 2.7.11.1]
- 115150941: ras association domain-containing protein 1 isoform X2 [K09850]
- rassf1 (115208232): ras association domain-containing protein 1 isoform X1 [K09850]
- 115164338: Ras association domain-containing protein 2/4 [K09851]
- rassf4a (115194049): Ras association domain-containing protein 2/4 [K09851]
- 115200311: Ras association domain-containing protein 2/4 [K09851]
- rassf6 (115160196): Ras association domain-containing protein 6 [K09854]
- 115185012: protocadherin-16-like [K16507]
- wtip (115167041): Wilms tumor protein 1-interacting protein homolog [K16682]
- 115176387: LIM domain-containing protein 1 [K16682]
- 115181690: LIM domain-containing protein 1 [K16682]
- 115194399: LIM domain-containing protein ajuba isoform X1 [K16682]
- 115198399: LIM domain-containing protein ajuba-like [K16682]
- 115203281: Wilms tumor protein 1-interacting protein homolog [K16682]
- nf2a (115164142): merlin [K16684]
- nf2b (115204567): merlin-like isoform X1 [K16684]
- 115161903: scaffold protein salvador [K16686]
- sav1 (115172976): scaffold protein salvador [K16686]
- 115153796: transcriptional coactivator YAP1-like [K16687]
- 115163860: transcriptional coactivator YAP1-like [K16687]
- wwtr1 (115158820): WW domain-containing transcription regulator protein 1 [K16820]
- 115192171: WW domain-containing transcription regulator protein 1 [K16820]
- 115193531: FERM domain-containing protein 6-like isoform X1 [K16821]

This pathway is Hippo signaling pathway - multiple species - Salmo trutta (river trout).
KEGG pathway stru04392
Class: Environmental Information Processing > Signal transduction

Hippo signaling pathways control diverse aspects of cell proliferation, survival, and morphogenesis in eukaryotes. The core organization of these networks is conserved over a billion years of evolution, with related forms described in animals and fungi. In Drosophila and mammals, Hippo/MST co-operate with Mats/Mob1 and Salvador/WW45 to activate Warts/LATS, which negatively regulates Yorkie/YAP. Yorkie/YAP interact with Scalloped/TEAD to promote gene transcriptions and control organ size through the balance between cell proliferation and apoptosis. In C. elegans, WTS-1 YAP-1 EGL-44 axis is conserved and regulates thermotolerance and healthy lifespan. In S. cerevisiae, the LATS-related Dbf2 or Dbf20 kinase in complex with Mob1 controls mitotic exit and cytokinesis, and the Hippo/MST family of kinases, STE-20, modulates Tec1, the putative yeast TEAD ortholog.
